Methane metabolism in Paenalcaligenes suwonensis
Subsystem of 1202713.3 (emmamglass/ProbioticsAndWomensHealth), a genome-scale metabolic model of Paenalcaligenes suwonensis. It holds 12 reactions and 14 genes.
The model file names no subsystems; reactions are grouped by the subsystem or pathway that their identifiers have in BiGG, VMH, KEGG or MetaCyc, so a group may be only a fragment of its pathway.
The model names genes by KEGG entries, such as aji:C0Z10_10315. These are probably homologs, not this organism's own genes.

reaction | equation | compartment | EC | gene rule | PMID
5,10-methylenetetrahydromethanopterin:glycine hydroxymethyltransferase | H4MPT + L-Serine ⇌ 5,10-Methylenetetrahydromethanopterin + H2O + Glycine | cytosol | 2.1.2.-, 2.1.2.1 | aji:C0Z10_10315 or pus:CKA81_10755 or xar:XB05_05110 | -
Fructose-Bisphosphate Aldolase, Putative | Glyceraldehyde3-phosphate + Glycerone-phosphate ⇌ D-fructose-1,6-bisphosphate | cytosol | 4.1.2.13 | phn:PAEH1_11255 | -
Fructose-1,6-Bisphosphatase, Putative / D-Fructose-1,6-Bisphosphate 1-Phosphohydrolase, Putative / Fbpase, Putative | D-fructose-1,6-bisphosphate + H2O ⇌ D-fructose-6-phosphate + Phosphate | cytosol | 3.1.3.11 | phn:PAEH1_04770 | -
carbon-monoxide,water:ferredoxin oxidoreductase | Reducedferredoxin + CO2 + 3 H+ ⇌ CO + Oxidizedferredoxin + H2O | cytosol | 1.2.7.4 | mvn:Mevan_0811 or mmx:MmarC6_1172 | -
L-glutamate:coenzyme F420-0 ligase (GDP-forming) | 10-[(2S,3S,4R)-5-{[(1S)-1-carboxylatoethyl phosphonato]oxy}-2,3,4-trihydroxypentyl]-8-hydroxy- 2,4-dioxo-2H,3H,4H,10H-pyrimido[4,5-b]quinolin-3-ide + L-Glutamate + GTP → Coenzyme F420-1 + Phosphate + GDP + H+ | cytosol | 6.3.2.31 | rrd:RradSPS_0882 | -
L-glutamate:coenzyme F420-1 ligase (GDP-forming) | Coenzyme F420-1 + L-Glutamate + GTP → Coenzyme F420 + Phosphate + GDP + H+ | cytosol | 6.3.2.34 | rrd:RradSPS_0882 | -
rxn07849 | Formylmethanofuran + H2O ⇌ Methanofuran + Formate | cytosol | 1.2.99.5 | mhaz:BHR79_08810 | -
S-FORMYLGLUTATHIONE-HYDROLASE-RXN | S-Formylglutathione + H2O ⇌ GSH + Formate + H+ | cytosol | 3.1.2.12 | pud:G9Q38_01775 | -
Formate dehydrogenase (NADP+) | NADP + Formate → NADPH + CO2 | cytosol | 1.17.1.10, 1.2.1.43 | gme:Gmet_3022 | -
RXN-2962 | S-(Hydroxymethyl)glutathione + NAD ⇌ NADH + H+ + S-Formylglutathione | cytosol | 1.-.-.-, 1.1.1.284 | put:PT7_2764 | -
N,N,N-Trimethylamine,Nadph:Oxygen Oxidoreductase (N-Oxide-Forming) | (CH3)3N + NADH + O2 → (CH3)3NO + H2O + NAD | cytosol | 1.14.13.148, 1.14.13.8 | our:CEQ07_03955 | -
Methylamine:L-glutamate N-methyltransferase | Methanamine + L-Glutamate ⇌ N-Methyl-L-glutamate + NH3 | cytosol | 2.1.1.21 | tvr:TVD_07390 | -